S-adenosylmethioninamine biosynthesis in Fusarium graminearum PH-1

Class: Amine and polyamine biosynthesis. Proteins placed by automatic annotation (unreviewed entries).

Other members. Genes: FGRAMPH1_01T28075 (I1RXG6)
